Urea cycle in Corynebacterium propinquum DSM 44285
Subsystem of AGORA2 Corynebacterium propinquum DSM 44285, a genome-scale metabolic model of Corynebacterium propinquum DSM 44285, version 2.01. It holds 6 reactions and 6 genes.

- Acetyl-CoA + L-glutamate => N-acetyl-L-glutamate(2-) + Coenzyme A + proton in the cytosol. N-acetylglutamate synthase (EC 2.3.1.1), encoded by 1121367.3.662_19_1.peg or 1121367.3.662_19_1.peg.
- N(2)-acetyl-L-ornithine + Water <=> Acetate + Ornithine in the cytosol. Acetylornithine deacetylase, reversible (EC 3.5.1.14, 3.5.1.16), encoded by 1121367.3.1933_14.peg or 1121367.3.664_8.peg.
- Carbamoyl phosphate + Ornithine <=> L-citrulline + proton + hydrogenphosphate in the cytosol. ornithine carbamoyltransferase (EC 2.1.3.3), encoded by 1121367.3.665_21.peg.
- proton + Ornithine => Carbon dioxide + Putrescine in the cytosol. Ornithine Decarboxylase (EC 4.1.1.17), encoded by g.29586.CDS.456.
- 2-acetamido-5-oxopentanoate + Nicotinamide adenine dinucleotide phosphate + hydrogenphosphate <=> N-acetyl-L-gamma-glutamyl phosphate(3-) + proton + Nicotinamide adenine dinucleotide phosphate - reduced in the cytosol. N-acetyl-g-glutamyl-phosphate reductase (EC 1.2.1.38), encoded by 1121367.3.663_5.peg.
- L-Glutamate 5-semialdehyde => 1-Pyrroline-5-carboxylate + Water + proton in the cytosol. L-Glutamate 5-Semialdehyde Dehydratase (Spontaneous), no gene assigned.